Organism: Pedobacter hiemivivus. Proteins placed by automatic annotation (unreviewed entries).

Sub-pathway: (R)-pantoate from 3-methyl-2-oxobutanoate
Step 1 of 2: 3-methyl-2-oxobutanoate hydroxymethyltransferase (EC 2.1.2.11). Genes: panB (EZ444_23010, A0A4R0MMC5)
  (6R)-5,10-methylene-5,6,7,8-tetrahydrofolate + 3-methyl-2-oxobutanoate + H2O = 2-dehydropantoate + (6S)-5,6,7,8-tetrahydrofolate [RHEA:11824]

Sub-pathway: beta-alanine from L-aspartate
Step 1 of 1: aspartate 1-decarboxylase (EC 4.1.1.11). Genes: panD (EZ444_23740, A0A4U1FY65)
  L-aspartate + H(+) = beta-alanine + CO2 [RHEA:19497]

Sub-pathway: (R)-pantothenate from (R)-pantoate and beta-alanine
Step 1 of 1: pantoate--beta-alanine ligase (AMP-forming) (EC 6.3.2.1). Genes: panC (EZ444_23745, A0A4U1FYF2)
  (R)-pantoate + beta-alanine + ATP = (R)-pantothenate + AMP + diphosphate + H(+) [RHEA:10912]

Pathway: (R)-pantothenate biosynthesis (cofactor biosynthesis) in Pedobacter hiemivivus.
